Organism: Zea mays

Receptors in cell-cell communication lists:
A0A317Y3B7: listed by PlantPhoneDB; from orthologs
A0A3L6E645: listed by PlantPhoneDB; from orthologs
B6SUA0: listed by PlantPhoneDB; from orthologs
B6U4D1: listed by PlantPhoneDB; from orthologs
LOC103637649: listed by PlantPhoneDB; from orthologs
LOC541940: listed by PlantPhoneDB; from orthologs

Ligand: LOC606424